Organism: Halococcus salifodinae DSM 8989. Proteins placed by automatic annotation (unreviewed entries).

Member: purine-nucleoside phosphorylase (EC 2.4.2.1). Genes: C450_01414 (M0NCU1)
  a purine D-ribonucleoside + phosphate = a purine nucleobase + alpha-D-ribose 1-phosphate [RHEA:19805]

Pathway: purine nucleoside salvage (purine metabolism) in Halococcus salifodinae DSM 8989.
